Pathway: Peroxisome - Paenibacillus salivarius
KEGG pathway pady04146
Organism: Paenibacillus salivarius (Prokaryotes > Bacteria > Bacilli > Paenibacillus)
Projected from a reference pathway through KEGG orthologs, so not all of it need apply to this organism.
Only part of this genome's gene assignments is listed here.
Class: Cellular Processes > Transport and catabolism

Peroxisomes are essential organelles that play a key role in redox signalling and lipid homeostasis. They contribute to many crucial metabolic processes such as fatty acid oxidation, biosynthesis of ether lipids and free radical detoxification. The biogenesis of peroxisomes starts with the early peroxins PEX3, PEX16 and PEX19 and proceeds via several steps. The import of membrane proteins into peroxisomes needs PEX19 for recognition, targeting and insertion via docking at PEX3. Matrix proteins in the cytosol are recognized by peroxisomal targeting signals (PTS) and transported to the docking complex at the peroxisomal membrane. Peroxisomes' deficiencies lead to severe and often fatal inherited peroxisomal disorders (PD). PDs are usually classified in two groups. The first group is disorders of peroxisome biogenesis which include Zellweger syndrome, and the second group is single peroxisomal enzyme deficiencies.

## Genes
  icd (ACSFXJ_17975): isocitrate dehydrogenase [K00031; EC 1.1.1.42]
  katA (ACSFXJ_18985): catalase [K03781; EC 1.11.1.6]
